L-methionine biosynthesis via de novo pathway in Shinella kummerowiae

Class: Amino-acid biosynthesis. Proteins placed by automatic annotation (unreviewed entries).

Sub-pathway: L-homocysteine from O-succinyl-L-homoserine
Step 1 of 1. Genes: metZ (GR138_05915, A0A6N8SBN8)
  O-succinyl-L-homoserine + hydrogen sulfide = L-homocysteine + succinate [RHEA:27826]

Sub-pathway: L-homoserine from L-aspartate
Step 1 of 3: aspartate kinase (EC 2.7.2.4). Genes: GR138_26440 (A0A6N8SJ02)
  L-aspartate + ATP = 4-phospho-L-aspartate + ADP [RHEA:23776]
Step 2 of 3: aspartate-semialdehyde dehydrogenase (EC 1.2.1.11). Genes: asd (GR138_21745, A0A6N8SGY6)
  L-aspartate 4-semialdehyde + phosphate + NADP(+) = 4-phospho-L-aspartate + NADPH + H(+) [RHEA:24284]

Sub-pathway: L-methionine from L-homocysteine (MetH route)
Step 1 of 1: methionine synthase (EC 2.1.1.13). Genes: metH (GR138_21335, A0A6N8SLH6)
  (6S)-5-methyl-5,6,7,8-tetrahydrofolate + L-homocysteine = (6S)-5,6,7,8-tetrahydrofolate + L-methionine [RHEA:11172]

Sub-pathway: O-acetyl-L-homoserine from L-homoserine
Step 1 of 1: homoserine O-acetyltransferase (EC 2.3.1.31). Genes: metAA (GR138_21015, A0A6N8SFQ8)
  L-homoserine + acetyl-CoA = O-acetyl-L-homoserine + CoA [RHEA:13701]

Not placed at a step:
Other members. Genes: GR138_12405 (A0A6N8SBD5)
